Phosphatidylinositol phosphate biosynthesis in Corythaixoides concolor

Class: Phospholipid metabolism. Proteins placed by automatic annotation (unreviewed entries).

Member: phosphatidylinositol-4,5-bisphosphate 3-kinase (EC 2.7.1.153); phosphatidylinositol 3-kinase (EC 2.7.1.137). Genes: Pik3cd (CORCON_R00252, A0A7L0F603)
  a 1,2-diacyl-sn-glycero-3-phospho-(1D-myo-inositol-4,5-bisphosphate) + ATP = a 1,2-diacyl-sn-glycero-3-phospho-(1D-myo-inositol-3,4,5-trisphosphate) + ADP + H(+) [RHEA:21292]
  a 1,2-diacyl-sn-glycero-3-phospho-(1D-myo-inositol) + ATP = a 1,2-diacyl-sn-glycero-3-phospho-(1D-myo-inositol-3-phosphate) + ADP + H(+) [RHEA:12709]
  1-octadecanoyl-2-(5Z,8Z,11Z,14Z)-eicosatetraenoyl-sn-glycero-3-phospho-1D-myo-inositol 4,5-bisphosphate + ATP = 1-octadecanoyl-2-(5Z,8Z,11Z,14Z-eicosatetraenoyl)-sn-glycero-3-phospho-(1D-myo-inositol 3,4,5-triphosphate) + ADP + H(+) [RHEA:43396]
Member: phosphatidylinositol-4,5-bisphosphate 3-kinase (EC 2.7.1.153); non-specific serine/threonine protein kinase (EC 2.7.11.1); phosphatidylinositol 3-kinase (EC 2.7.1.137); phosphatidylinositol-4-phosphate 3-kinase (EC 2.7.1.154). Genes: Pik3cg (CORCON_R12485, A0A7L0F7T3)
  a 1,2-diacyl-sn-glycero-3-phospho-(1D-myo-inositol-4,5-bisphosphate) + ATP = a 1,2-diacyl-sn-glycero-3-phospho-(1D-myo-inositol-3,4,5-trisphosphate) + ADP + H(+) [RHEA:21292]
  L-seryl-[protein] + ATP = O-phospho-L-seryl-[protein] + ADP + H(+) [RHEA:17989]
  a 1,2-diacyl-sn-glycero-3-phospho-(1D-myo-inositol) + ATP = a 1,2-diacyl-sn-glycero-3-phospho-(1D-myo-inositol-3-phosphate) + ADP + H(+) [RHEA:12709]
  a 1,2-diacyl-sn-glycero-3-phospho-(1D-myo-inositol 4-phosphate) + ATP = a 1,2-diacyl-sn-glycero-3-phospho-(1D-myo-inositol-3,4-bisphosphate) + ADP + H(+) [RHEA:18373]
